Organism: Micromonas commoda
Source: MapMan bin assignment (PLAZA 5.0)

Genes assigned to this bin (1):
- MCO04G480

MapMan bin: Vesicle trafficking > post-Golgi trafficking > target membrane fusion > regulation > regulatory protein (alpha-SNAP/SEC17)
Identifier: 22.3.5.2.5
Parent bin: Vesicle trafficking > post-Golgi trafficking > target membrane fusion > regulation
